palmitate biosynthesis II (bacteria and plants)

Organism: Quercus lobata
Source: ValleyoakCyc enzyme list, placed on PMN pathways by enzyme name (computationally predicted pathway/genome database)

Identifier: PWY-5971
Synonyms: palmitate biosynthesis II (bacteria and plant cytoplasm)
Pathway class: Palmitate Biosynthesis
Part of: superpathway of fatty acid biosynthesis II (plant)
Linked pathways: an acetoacetyl-[acp] -> fatty acid biosynthesis initiation I; an octanoyl-[acp] -> lipoate biosynthesis and incorporation I; a (2E)-dec-2-enoyl-[acp] -> (5Z)-dodecenoate biosynthesis I; a (3R)-3-hydroxytetradecanoyl-[acp] -> lipid IVA biosynthesis
Evidence in the reference record: experimental

Summary (from the reference record of this pathway):
Palmitate is one of the most common saturated fatty acids found in animals and plants. It was discovered by Edmond Frémy in 1840 in saponified palm oil, of which it is a major component, and was named "palmitique". Palmitate is synthesized by stepwise condensation of C2 units to a growing acyl chain. Each elongation cycle results in the addition of two carbons to the acyl chain, and consists of four separate reactions. The first step is the condensation of a C2 unit with the nascent [acp]-bound acyl, forming a beta-ketoacyl-[acp] and CO2. This step is followed by reduction to a (3R)-3-hydroxyacyl-[acp], dehydration to a trans-delta2-enoyl-acyl-[acp], and a final reduction to form the elongated fatty acid-[acp]. This chain of event repeats itself several times, until the final product, palmitoyl-[acp], is formed. In plants, condensing enzyme KASI catalyzes the elongation cycle from C4 to C16 carbon length, and uses malonyl-ACP as the donor of C2 units. On the other hand, animals and lower eukaryotes such as yeast use malonyl-CoA as the C2 donor. Palmitoyl-[acp] is further extended to stearoyl-[acp] (see stearate biosynthesis II (bacteria and plants)) by condensing enzyme KASII. Additional specific condensing enzymes are required for further chain elongation to synthesize very long chain fatty acids (see very long chain fatty acid biosynthesis I).

Steps:
1. an acetoacetyl-[acp] + NADPH + H+ => a (3R)-3-hydroxybutanoyl-[acp] + NADP+ (EC 1.1.1.100; RXN-9514)
   no enzyme is linked to this step in the database
2. a (3R)-3-hydroxybutanoyl-[acp] => H2O + a (2E)-but-2-enoyl-[acp] (EC 4.2.1.59; 4.2.1.58-RXN)
   no enzyme is linked to this step in the database
3. a (2E)-but-2-enoyl-[acp] + NADH + H+ => a butanoyl-[acp] + NAD+ (EC 1.3.1.9; RXN-9657)
   no enzyme is linked to this step in the database
4. a butanoyl-[acp] + a malonyl-[acp] + H+ => a 3-oxohexanoyl-[acp] + CO2 + a soluble [acyl-carrier protein] (EC 2.3.1.179, 2.3.1.41; RXN-9516)
   no enzyme is linked to this step in the database
5. a 3-oxohexanoyl-[acp] + NADPH + H+ => a (3R)-3-hydroxyhexanoyl-[acp] + NADP+ (EC 1.1.1.100; RXN-9518)
   no enzyme is linked to this step in the database
6. a (3R)-3-hydroxyhexanoyl-[acp] => a (2E)-hex-2-enoyl-[acp] + H2O (EC 4.2.1.59; RXN-9520)
   no enzyme is linked to this step in the database
7. a (2E)-hex-2-enoyl-[acp] + NADH + H+ => a hexanoyl-[acp] + NAD+ (EC 1.3.1.9; RXN-9658)
   no enzyme is linked to this step in the database
8. a hexanoyl-[acp] + a malonyl-[acp] + H+ => a 3-oxooctanoyl-[acp] + CO2 + a soluble [acyl-carrier protein] (EC 2.3.1.179, 2.3.1.41; RXN-9523)
   no enzyme is linked to this step in the database
9. a 3-oxooctanoyl-[acp] + NADPH + H+ => a (3R)-3-hydroxyoctanoyl-[acp] + NADP+ (EC 1.1.1.100; RXN-9524)
   no enzyme is linked to this step in the database
10. a (3R)-3-hydroxyoctanoyl-[acp] => a (2E)-oct-2-enoyl-[acp] + H2O (EC 4.2.1.59; 4.2.1.59-RXN)
   no enzyme is linked to this step in the database
11. a (2E)-oct-2-enoyl-[acp] + NADH + H+ => an octanoyl-[acp] + NAD+ (EC 1.3.1.9; RXN-9659)
   no enzyme is linked to this step in the database
12. an octanoyl-[acp] + a malonyl-[acp] + H+ => a 3-oxodecanoyl-[acp] + CO2 + a soluble [acyl-carrier protein] (EC 2.3.1.179, 2.3.1.41; RXN-9527)
   no enzyme is linked to this step in the database
13. a 3-oxodecanoyl-[acp] + NADPH + H+ => a (3R)-3-hydroxydecanoyl-[acp] + NADP+ (EC 1.1.1.100; RXN-9528)
   no enzyme is linked to this step in the database
14. a (3R)-3-hydroxydecanoyl-[acp] => a (2E)-dec-2-enoyl-[acp] + H2O (EC 4.2.1.59; RXN-9655)
   no enzyme is linked to this step in the database
15. a (2E)-dec-2-enoyl-[acp] + NADH + H+ => a decanoyl-[acp] + NAD+ (EC 1.3.1.9; RXN-9660)
   no enzyme is linked to this step in the database
16. a decanoyl-[acp] + a malonyl-[acp] + H+ => a 3-oxododecanoyl-[acp] + CO2 + a soluble [acyl-carrier protein] (EC 2.3.1.179, 2.3.1.41; RXN-9531)
   no enzyme is linked to this step in the database
17. a 3-oxododecanoyl-[acp] + NADPH + H+ => a (3R)-3-hydroxydodecanoyl-[acp] + NADP+ (EC 1.1.1.100; RXN-9532)
   no enzyme is linked to this step in the database
18. a (3R)-3-hydroxydodecanoyl-[acp] => a (2E)-dodec-2-enoyl-[acp] + H2O (EC 4.2.1.59; RXN-9533)
   no enzyme is linked to this step in the database
19. a (2E)-dodec-2-enoyl-[acp] + NADH + H+ => a dodecanoyl-[acp] + NAD+ (EC 1.3.1.9; RXN-9661)
   no enzyme is linked to this step in the database
20. a dodecanoyl-[acp] + a malonyl-[acp] + H+ => a 3-oxotetradecanoyl-[acp] + CO2 + a soluble [acyl-carrier protein] (EC 2.3.1.41, 2.3.1.179; RXN-9535)
   no enzyme is linked to this step in the database
21. a 3-oxotetradecanoyl-[acp] + NADPH + H+ => a (3R)-3-hydroxytetradecanoyl-[acp] + NADP+ (EC 1.1.1.100; RXN-9536)
   no enzyme is linked to this step in the database
22. a (3R)-3-hydroxytetradecanoyl-[acp] => a (2E)-tetradec-2-enoyl-[acp] + H2O (EC 4.2.1.59; RXN-9537)
   no enzyme is linked to this step in the database
23. a (2E)-tetradec-2-enoyl-[acp] + NADH + H+ => a myristoyl-[acp] + NAD+ (EC 1.3.1.9; RXN-9662)
   no enzyme is linked to this step in the database
24. a myristoyl-[acp] + a malonyl-[acp] + H+ => a 3-oxohexadecanoyl-[acp] + CO2 + a soluble [acyl-carrier protein] (EC 2.3.1.179, 2.3.1.41; RXN-9539)
   no enzyme is linked to this step in the database
25. a 3-oxohexadecanoyl-[acp] + NADPH + H+ => a (3R)-3-hydroxyhexadecanoyl-[acp] + NADP+ (EC 1.1.1.100; RXN-9540)
   no enzyme is linked to this step in the database
26. a (3R)-3-hydroxyhexadecanoyl-[acp] => H2O + a (2E)-hexadec-2-enoyl-[acp] (EC 4.2.1.59; 4.2.1.61-RXN)
   no enzyme is linked to this step in the database
27. a (2E)-hexadec-2-enoyl-[acp] + NADH + H+ => a palmitoyl-[acp] + NAD+ (EC 1.3.1.9; RXN-9663)
   no enzyme is linked to this step in the database
28. a palmitoyl-[acp] + H2O => palmitate + a soluble [acyl-carrier protein] + H+ (EC 3.1.2.14; RXN-9549)
   no enzyme is linked to this step in the database
29. palmitate + coenzyme A + ATP => palmitoyl-CoA + diphosphate + AMP (EC 6.2.1.3; RXN-9623)
   enzyme: palmitate-CoA ligase, encoded by QL04P067622, QL06P003245, QL09P034905, QL09P044231, QL02P030738, QL11P039566, QL03P007090, QL12P018895
30. a dodecanoyl-[acp] + H2O => a soluble [acyl-carrier protein] + laurate + H+ (EC 3.1.2.21; 3.1.2.21-RXN)
   no enzyme is linked to this step in the database
   follows step 19
31. laurate + coenzyme A + ATP => lauroyl-CoA + diphosphate + AMP (EC 6.2.1.2, 6.2.1.3; RXN-16393)
   no enzyme is linked to this step in the database

Genes (8): LACS8, QL06P003245, LACS9, QL09P044231, LACS3, LACS2, LACS7, QL12P018895
